Amino acid metabolism > degradation > threonine
Helianthus annuus, MapMan bin assignment (PLAZA 5.0)

Identifier: 4.2.5
Parent bin: Amino acid metabolism > degradation
Child terms with annotated genes: Amino acid metabolism > degradation > threonine > threonine aldolase (2); Amino acid metabolism > degradation > threonine > threonine dehydratase (4)

Amino acid metabolism > degradation > threonine > threonine aldolase (2):
- HanXRQChr07g0194851
- HanXRQChr14g0455221

Amino acid metabolism > degradation > threonine > threonine dehydratase (4):
HanXRQChr01g0028181, HanXRQChr11g0350771, HanXRQChr02g0052141, HanXRQChr13g0400241
